# mRNA surveillance pathway - Cotesia glomerata
KEGG pathway cglo03015
Organism: Cotesia glomerata (Eukaryotes > Animals > Insects > Hymenoptera)
The steps and any description are KEGG's general ones. This genome's genes are matched to them by orthology.
Only part of this genome's gene assignments is listed here.
Class: Genetic Information Processing > Translation

The mRNA surveillance pathway is a quality control mechanism that detects and degrades abnormal mRNAs. These pathways include nonsense-mediated mRNA decay (NMD), nonstop mRNA decay (NSD), and no-go decay (NGD). NMD is a mechanism that eliminates mRNAs containing premature translation-termination codons (PTCs). In vertebrates, PTCs trigger efficient NMD when located upstream of an exon junction complex (EJC). Upf3, together with Upf1 and Upf2, may signal the presence of the PTC to the 5'end of the transcript, resulting in decapping and rapid exonucleolytic digestion of the mRNA. In the NSD pathway, which targets mRNAs lacking termination codons, the ribosome is believed to translate through the 3' untranslated region and stall at the end of the poly(A) tail. NSD involves an eRF3-like protein, Ski7p, which is hypothesized to bind the empty A site of the ribosome and recruit the exosome to degrade the mRNA from the 3' end. NGD targets mRNAs with stalls in translation elongation for endonucleolytic cleavage in a process involving the Dom34 and Hbs1 proteins.

Interactions and regulation (reference wiring, genes placed by orthology):
Cbp80 binds Cbp20 and Upf1.
Cpsf5 binds Cpsf6.
cbc binds Pcf11.
The complex of Fip1 + Cpsf73 + CPSF2 + CPSF1 + Clp binds the complex of Wdr33 + Wdr82 + 123261976 [PPP1C] + Ssu72.
eRF1 binds the complex of Upf1 + Upf2 + Upf3.
The complex of Upf1 + Upf2 + Upf3 binds eRF3.
eRF3 binds pAbp.
nonC binds mts/tws/Pp2A-29B and 123273199 [SMG7].
nonC activates Upf1 by phosphorylation and binding.
123273199 [SMG7] binds Smg5 and Upf1.
Smg5 binds Upf1.
mts/tws/Pp2A-29B binds Smg5 and Smg6.
Smg6 binds Upf1.
HBS1 binds 123265640 [PELO].

Genes:
eRF1 (123265313): peptide chain release factor subunit 1 [K03265]
eRF3 (123275505): peptide chain release factor subunit 3 [K03267]
Pp2A-29B (123259173): serine/threonine-protein phosphatase 2A regulatory subunit A [K03456]
tws (123271595): serine/threonine-protein phosphatase 2A regulatory subunit B [K04354]
mts (123273247): serine/threonine-protein phosphatase 2A catalytic subunit [K04382; EC 3.1.3.16]
123261976: serine/threonine-protein phosphatase alpha-2 isoform [K06269; EC 3.1.3.16]
123265640: protein pelota [K06965]
nonC (123259386): serine/threonine-protein kinase SMG1 [K08873; EC 2.7.11.1]
Smg6 (123264551): protein SMG6 [K11124; EC 3.1.-.-]
Smg5 (123258809): protein SMG5 [K11125]
Hel25E (123259232): ATP-dependent RNA helicase UAP56/SUB2 [K12812; EC 5.6.2.7]
Acn (123273192): apoptotic chromatin condensation inducer in the nucleus [K12875]
tsu (123258807): RNA-binding protein 8A [K12876]
mago (123265529): protein mago nashi [K12877]
Ref1 (123264776): THO complex subunit 4 [K12881]
Cbp80 (123273511): nuclear cap-binding protein subunit 1 [K12882]
Cbp20 (123271361): nuclear cap-binding protein subunit 2 [K12883]
123260045: ATP-dependent RNA helicase [K13025; EC 5.6.2.7]
123261197: RNA-binding protein FUS [K13098]
Pnn (123272066): pinin [K13114]
pAbp (123260685): polyadenylate-binding protein [K13126]
Srrm1 (123274958): serine/arginine repetitive matrix protein 1 [K13171]
123273181: mRNA-capping enzyme [K13917; EC 2.7.7.50, 3.6.1.74]
Nxt1 (123261914): NTF2-related export protein 1/2 [K14285]
Pym (123269753): partner of Y14 and mago [K14294]
btz (123262722): protein CASC3 [K14323]
Bin1 (123261234): histone deacetylase complex subunit SAP18 [K14324]
RnpS1 (123275392): RNA-binding protein with serine-rich domain 1 [K14325]
Upf1 (123260358): regulator of nonsense transcripts 1 [K14326; EC 5.6.2.5, 5.6.2.3]
Upf2 (123268892): regulator of nonsense transcripts 2 [K14327]
Upf3 (123261093): regulator of nonsense transcripts 3 [K14328]
hrg (123268500): poly(A) polymerase [K14376; EC 2.7.7.19]
Pabp2 (123270623): polyadenylate-binding protein 2 [K14396]
Cpsf5 (123267117): cleavage and polyadenylation specificity factor subunit 5 [K14397]
Cpsf6 (123271572): cleavage and polyadenylation specificity factor subunit 6/7 [K14398]
cbc (123274967): polyribonucleotide 5'-hydroxyl-kinase Clp1-like [K14399; EC 2.7.1.78]
Pcf11 (123260376): pre-mRNA cleavage complex 2 protein Pcf11 [K14400]
CPSF1 (123274807): cleavage and polyadenylation specificity factor subunit 1 [K14401]
CPSF2 (123274486): cleavage and polyadenylation specificity factor subunit 2 [K14402]
Cpsf73 (123268650): cleavage and polyadenylation specificity factor subunit 3 [K14403; EC 3.1.27.-]
Clp (123260553): cleavage and polyadenylation specificity factor subunit 4 [K14404]
Fip1 (123265905): pre-mRNA 3'-end-processing factor FIP1 [K14405]
CstF50 (123260410): cleavage stimulation factor subunit 1 [K14406]
CstF64 (123264820): cleavage stimulation factor subunit 2 [K14407]
su(f) (123260645): cleavage stimulation factor subunit 3 [K14408]
123273199: protein SMG7 [K14409]
HBS1 (123266653): elongation factor 1 alpha-like protein [K14416]
Wdr82 (123259182): COMPASS component SWD2 [K14962]
Wdr33 (123262153): polyadenylation factor subunit 2 [K15542]
Ssu72 (123274332): RNA polymerase II subunit A C-terminal domain phosphatase SSU72 [K15544; EC 3.1.3.16]
Dbp80 (123260979): ATP-dependent RNA helicase DDX19/DBP5 [K18655; EC 5.6.2.7]
Gle1 (123264617): nucleoporin GLE1 [K18723]
TBPH (123261286): TAR DNA-binding protein 43 [K23600]
